A KEGG organism pathway
Organism: Actinomarinicola tropica (Prokaryotes > Bacteria > Actinomycetota > Actinomarinicola)
Genes are placed on KEGG's reference pathway by orthology. The organism may not use every step.

Reactions:
- Sphingosine 1-phosphate => Ethanolamine phosphate. Sphingosine 1-phosphate <=> Ethanolamine phosphate + Hexadecenal (R06516, EC 4.1.2.27). Catalysed by sphinganine-1-phosphate aldolase: GH723_00780.
- Sphinganine 1-phosphate => Ethanolamine phosphate. Sphinganine 1-phosphate <=> Ethanolamine phosphate + Hexadecanal (R02464, EC 4.1.2.27). Catalysed by sphinganine-1-phosphate aldolase: GH723_00780.
- Digalactosylceramide => Galactosylceramide. Digalactosylceramide + H2O <=> Galactosylceramide + D-Galactose (R04019, EC 3.2.1.22). Catalysed by alpha-galactosidase: GH723_06780.
- alpha-D-Galactosyl-(1->4)-beta-D-galactosyl-(1->4)-beta-D-glucosyl-(1<->1)-ceramide => Lactosylceramide. alpha-D-Galactosyl-(1->4)-beta-D-galactosyl-(1->4)-beta-D-glucosyl-(1<->1)-ceramide + H2O <=> D-Galactose + Lactosylceramide (R03618, EC 3.2.1.22). Catalysed by alpha-galactosidase: GH723_06780.

The pathway described above: Sphingolipid metabolism - Actinomarinicola tropica
KEGG pathway atq00600
Class: Metabolism > Lipid metabolism
